Valine, leucine and isoleucine degradation - Acinetobacter yuyunsongii
KEGG pathway ayu00280
Organism: Acinetobacter yuyunsongii (Prokaryotes > Bacteria > other Gammaproteobacteria > Acinetobacter)
The steps and any description are KEGG's general ones. This genome's genes are matched to them by orthology.
Only part of this genome's gene assignments is listed here.
Class: Metabolism > Amino acid metabolism

[Reactions]
- Enzyme N6-(dihydrolipoyl)lysine => Enzyme N6-(lipoyl)lysine. Enzyme N6-(dihydrolipoyl)lysine + NAD+ <=> Enzyme N6-(lipoyl)lysine + NADH + H+ (R07618, EC 1.8.1.4). Catalysed by dihydrolipoyl dehydrogenase: lpdA (ABLB98_10030).
- 2-Methylbut-2-enoyl-CoA => (2S,3S)-3-Hydroxy-2-methylbutanoyl-CoA. (2S,3S)-3-Hydroxy-2-methylbutanoyl-CoA <=> 2-Methylbut-2-enoyl-CoA + H2O (R04204, EC 4.2.1.17). Catalysed by 3-hydroxyacyl-CoA dehydrogenase / enoyl-CoA hydratase / 3-hydroxybutyryl-CoA epimerase / enoyl-CoA isomerase: fadB (ABLB98_01465).
- (2S,3S)-3-Hydroxy-2-methylbutanoyl-CoA <=> 2-Methylacetoacetyl-CoA. (2S,3S)-3-Hydroxy-2-methylbutanoyl-CoA + NAD+ <=> 2-Methylacetoacetyl-CoA + NADH + H+ (R04203, EC 1.1.1.35). Catalysed by 3-hydroxyacyl-CoA dehydrogenase / enoyl-CoA hydratase / 3-hydroxybutyryl-CoA epimerase / enoyl-CoA isomerase: fadB.
- 2-Methylacetoacetyl-CoA => Propanoyl-CoA + Acetyl-CoA. Propanoyl-CoA + Acetyl-CoA <=> CoA + 2-Methylacetoacetyl-CoA (R00927, EC 2.3.1.16). Catalysed by acetyl-CoA acyltransferase: fadA (ABLB98_01460).
- Acetyl-CoA <=> Acetoacetyl-CoA. 2 Acetyl-CoA <=> CoA + Acetoacetyl-CoA (R00238, EC 2.3.1.16). Catalysed by acetyl-CoA acyltransferase: fadA.
- 2-Methylprop-2-enoyl-CoA => (S)-3-Hydroxyisobutyryl-CoA. 2-Methylprop-2-enoyl-CoA + H2O <=> (S)-3-Hydroxyisobutyryl-CoA (R04224, EC 4.2.1.17). Catalysed by 3-hydroxyacyl-CoA dehydrogenase / enoyl-CoA hydratase / 3-hydroxybutyryl-CoA epimerase / enoyl-CoA isomerase: fadB.
- 3-Methylcrotonyl-CoA <=> 3-Hydroxyisovaleryl-CoA. 3-Hydroxyisovaleryl-CoA <=> 3-Methylcrotonyl-CoA + H2O (R04137, EC 4.2.1.17). Catalysed by 3-hydroxyacyl-CoA dehydrogenase / enoyl-CoA hydratase / 3-hydroxybutyryl-CoA epimerase / enoyl-CoA isomerase: fadB.
